One subsystem of EMBL GEMs Algoriphagus ratkowskyi DSM 22686, a genome-scale metabolic model of Algoriphagus ratkowskyi DSM 22686: 4 reactions and 2 genes.
The model file names no subsystems; reactions are grouped by the subsystem or pathway that their identifiers have in BiGG, VMH, KEGG or MetaCyc, so a group may be only a fragment of its pathway.

1. 3-hydroxyacyl-CoA dehydratase (3-hydroxyisobutyryl-CoA) (mitochondria), EC 4.2.1.17
   H2O + 2-Methylprop-2-enoyl-CoA -> (S)-3-Hydroxyisobutyryl-CoA  (cytosol)

2. 2 Methylprop 2 enoyl CoA  2 Methylbut 2 enoyl CoA, EC 4.2.1.17
   H2O + Trans-2-Methylbut-2-enoyl-CoA <-> (S)-3-Hydroxy-2-methylbutyryl-CoA  (cytosol)

3. 3 hydroxyacyl CoA dehydrogenase  2 Methylacetoacetyl CoA, EC 1.1.1.35
   Nicotinamide adenine dinucleotide + (S)-3-Hydroxy-2-methylbutyryl-CoA <-> H+ + Nicotinamide adenine dinucleotide - reduced + 2-Methyl-3-acetoacetyl-CoA  (cytosol)
   Genes: WP_086500836.1

4. 2-Methylacetyl-CoA thiolase, EC 2.3.1.9
   Coenzyme A + 2-Methyl-3-acetoacetyl-CoA -> Acetyl-CoA + Propanoyl-CoA  (cytosol)
   Genes: WP_086500835.1

Genes: WP_086500836.1, WP_086500835.1

Subsystem: Valine, leucine and isoleucine degradation